Glycerolipid metabolism - Leptotrichia mesophila
KEGG pathway lmes00561
Organism: Leptotrichia mesophila (Prokaryotes > Bacteria > Fusobacteriota > Leptotrichia)
Derived from the reference map by orthology, which does not show that the pathway is active here.
Only part of this genome's gene assignments is listed here.
Class: Metabolism > Lipid metabolism

Reactions:
Glycerol => sn-Glycerol 3-phosphate. ATP + Glycerol <=> ADP + sn-Glycerol 3-phosphate (R00847, EC 2.7.1.30). Catalysed by glycerol kinase: glpK (AB8B23_02855).
Acyl phosphate + sn-Glycerol 3-phosphate => 1-Acyl-sn-glycerol 3-phosphate. Acyl phosphate + sn-Glycerol 3-phosphate <=> 1-Acyl-sn-glycerol 3-phosphate + Orthophosphate (R12241, EC 2.3.1.275). Catalysed by acyl phosphate:glycerol-3-phosphate acyltransferase: plsY (AB8B23_06350).
1,2-Diacyl-3-alpha-D-glucosyl-sn-glycerol => alpha-Kojibiosyldiacylglycerol. UDP-glucose + 1,2-Diacyl-3-alpha-D-glucosyl-sn-glycerol <=> UDP + alpha-Kojibiosyldiacylglycerol (R05164, EC 2.4.1.208). Catalysed by 1,2-diacylglycerol-3-alpha-glucose alpha-1,2-glucosyltransferase: AB8B23_11045.
